Membrane Metabolism in Pseudorhodobacter antarcticus KCTC 23700
Subsystem of EMBL GEMs Pseudorhodobacter antarcticus KCTC 23700, a genome-scale metabolic model of Pseudorhodobacter antarcticus KCTC 23700. It holds 9 reactions and 1 gene.
The model file names no subsystems; reactions are grouped by the subsystem or pathway that their identifiers have in BiGG, VMH, KEGG or MetaCyc, so a group may be only a fragment of its pathway.

reaction | equation | compartment | EC | gene rule | PMID
FASm220 | 3 H+ + (S)-Methylmalonyl-CoA + 2 NADPH + Arachidic acid -> CO2 + CoA + H2O + 2 NADP+ + Methyl behenic acid | cytosol | - | WP_050519393.1 | -
FASm240 | 3 H+ + (S)-Methylmalonyl-CoA + 2 NADPH + Methyl behenic acid -> CO2 + CoA + H2O + 2 NADP+ + Dimethyl lignoceric acid | cytosol | - | WP_050519393.1 | -
FASm260 | 3 H+ + (S)-Methylmalonyl-CoA + 2 NADPH + Dimethyl lignoceric acid -> CO2 + CoA + H2O + 2 NADP+ + Tri-methyl hexacosanoate | cytosol | - | WP_050519393.1 | -
FASm280 | 3 H+ + (S)-Methylmalonyl-CoA + 2 NADPH + Tri-methyl hexacosanoate -> CO2 + CoA + H2O + 2 NADP+ + Tetra-methyl octacosanoate | cytosol | - | WP_050519393.1 | -
PDIMAS | 2 H+ + 2 Tetra-methyl octacosanoate + Phthiocerol A -> 2 H2O + Phthiocerol dimycocerosate A (Mtb) | cytosol | - | - | -
PREPTHS | 14 H+ + 2 Malonyl-CoA + 2 (S)-Methylmalonyl-CoA + 10 NADPH + Eicosanoyl-ACP (n-C20:0) -> 2 CO2 + 4 CoA + 5 H2O + 10 NADP+ + Phthiocerol precursor bound ACP | cytosol | - | - | -
PREPHACPH | H2O + Phthiocerol precursor bound ACP -> Acyl carrier protein + H+ + Phthiocerol precursor | cytosol | - | - | -
PHTHDLS | H+ + Phthiocerol precursor -> CO2 + Phthiodolone | cytosol | - | - | -
PHTHS | S-Adenosyl-L-methionine + NADPH + Phthiodolone -> S-Adenosyl-L-homocysteine + NADP+ + Phthiocerol A | cytosol | - | - | -